Na+-translocating Fd:NADH oxidoreductase in Candidatus Endoriftia persephone

Genome GCF_023733635.1 (Gammaproteobacteria); 6 of 6 orthologous groups present.

- RnfA, Na+-translocating ferredoxin:NAD+ oxidoreductase RNF, RnfA subunit (COG4657; EC 7.2.1.2): L0Y14_RS03150 (WP_005965747.1, 193 aa), L0Y14_RS07235 (WP_006475764.1, 194 aa), L0Y14_RS16160 (WP_005958528.1, 192 aa)
- RnfB, Na+-translocating ferredoxin:NAD+ oxidoreductase RNF, RnfB subunit (COG2878; EC 7.2.1.2): L0Y14_RS03145 (WP_005965746.1, 189 aa), L0Y14_RS07265 (WP_139042046.1, 278 aa), L0Y14_RS16080 (WP_006475424.1, 291 aa)
- RnfC, Na+-translocating ferredoxin:NAD+ oxidoreductase  RNF, RnfC subunit (COG4656; EC 7.2.1.2): L0Y14_RS07255 (WP_006475761.1, 446 aa), L0Y14_RS16140 (WP_006475012.1, 450 aa)
- RnfD, Na+-translocating ferredoxin:NAD+ oxidoreductase  RNF, RnfD subunit (COG4658; EC 7.2.1.2): L0Y14_RS03130 (WP_005965742.1, 345 aa), L0Y14_RS07250 (WP_006475762.1, 347 aa), L0Y14_RS16145 (WP_005958524.1, 340 aa)
- RnfE, Na+-translocating ferredoxin:NAD+ oxidoreductase  RNF, RnfE subunit (COG4660; EC 7.2.1.2): L0Y14_RS03120 (WP_039960535.1, 230 aa), L0Y14_RS07240 (WP_005959195.1, 214 aa), L0Y14_RS16155 (WP_005958527.1, 218 aa)
- RnfG, Na+-translocating ferredoxin:NAD+ oxidoreductase RNF, RnfG subunit (COG4659; EC 7.2.1.2): L0Y14_RS03125 (WP_005965741.1, 217 aa), L0Y14_RS07245 (WP_006475763.1, 238 aa), L0Y14_RS16150 (WP_006475011.1, 207 aa)
